Organism: Methanolobus zinderi DSM 21339, genome GCF_013388255.1 (Euryarchaeota); 2 of 12 orthologous groups of one pathway present.

- RlmE, 23S rRNA U2552 (ribose-2'-O)-methylase RlmE/FtsJ (COG0293; EC 2.1.1.166): HWN40_RS03580 (WP_176964470.1, 258 aa)
- RlhA, 23S rRNA C2501 and tRNA U34 5'-hydroxylation protein RlhA/YrrN/YrrO (COG0826): HWN40_RS00510 (WP_176963927.1, 817 aa), HWN40_RS06190 (WP_176964921.1, 826 aa), HWN40_RS10140 (WP_246275897.1, 409 aa), HWN40_RS11250 (WP_246275910.1, 344 aa)
Not found in this genome: RlmF (COG3129), RlmH (COG1576), RlmJ (COG2961), RlmK (COG1092), RlmL (COG0116), RlmM (COG2933), RlmN (COG0820), RluA (COG0564), MrnC (COG1939), YhaM (COG3481)

Pathway or system: 23S rRNA modification.
